Gluconeogenesis in Taylorella asinigenitalis MCE3

Genome GCF_000226625.1 (Betaproteobacteria); 3 of 6 orthologous groups present.

- PpsA, Phosphoenolpyruvate synthase/pyruvate phosphate dikinase (COG0574; EC 2.7.9.1;EC 2.7.9.2): TASI_RS04270 (WP_014111536.1, 789 aa)
  pyruvate + phosphate + ATP = phosphoenolpyruvate + AMP + diphosphate + H(+); pyruvate + ATP + H2O = phosphoenolpyruvate + AMP + phosphate + 2 H(+)
- Fbp, Fructose-1,6-bisphosphatase (COG0158; EC 3.1.3.11): TASI_RS02840 (WP_014111254.1, 336 aa)
  beta-D-fructose 1,6-bisphosphate + H2O = beta-D-fructose 6-phosphate + phosphate
- SuhB, Archaeal fructose-1,6-bisphosphatase (COG0483; EC 3.1.3.11): TASI_RS03125 (WP_014111310.1, 258 aa)
  beta-D-fructose 1,6-bisphosphate + H2O = beta-D-fructose 6-phosphate + phosphate
Not found in this genome: PckA (COG1866), PckG (COG1274), FbpC (COG3855)
